Organism: Shewanella oneidensis MR-1. Proteins placed by automatic annotation (unreviewed entries).

Member. Genes: hypF (SO_2094, Q8EF91)
  C-terminal L-cysteinyl-[HypE protein] + carbamoyl phosphate + ATP + H2O = C-terminal S-carboxamide-L-cysteinyl-[HypE protein] + AMP + phosphate + diphosphate + H(+) [RHEA:55636]

Pathway: [NiFe] hydrogenase maturation (protein modification) in Shewanella oneidensis MR-1.
